MapMan bin: Protein homeostasis > ubiquitin-proteasome system > 26S proteasome > 19S regulatory particle > base subcomplex > regulatory component RPT6
Species: Lotus japonicus
Database: MapMan bin assignment (MapMan store resource 543)
Identifier: 19.2.5.2.1.6
Parent bin: Protein homeostasis > ubiquitin-proteasome system > 26S proteasome > 19S regulatory particle > base subcomplex

Genes assigned to this bin (1):
- lotjagi3g1v0341600
